Glucuronidation

Organism: Caenorhabditis elegans
Source: Reactome R-CEL-156588; GO: glucuronate metabolic process (GO:0019585)

Inferred computationally, by protein orthology, from the curated human pathway; names of forms and residue numbers follow that pathway's proteins.

References, PMID: 14977861, 10836148

Parent pathway: Phase II - Conjugation of compounds
Child pathways:
- Formation of the active cofactor, UDP-glucuronate

Members (sub-pathways included) (4): rml-1, sqv-1, sqv-4, sqv-7